Selenocysteinyl-tRNA(Sec) biosynthesis in Hirsutella minnesotensis 3608

Class: Aminoacyl-tRNA biosynthesis. Proteins placed by automatic annotation (unreviewed entries).

Other members. Genes: HIM_09797 (A0A0F7ZGF7)
